Nucleotide excision repair - Pieris rapae (cabbage white)
KEGG pathway prap03420
Organism: Pieris rapae (cabbage white) (Eukaryotes > Animals > Insects > Lepidoptera)
Derived from the reference map by orthology, which does not show that the pathway is active here.
Class: Genetic Information Processing > Replication and repair

Nucleotide excision repair (NER) is a mechanism to recognize and repair bulky DNA damage caused by compounds, environmental carcinogens, and exposure to UV-light. In humans hereditary defects in the NER pathway are linked to at least three diseases: xeroderma pigmentosum (XP), Cockayne syndrome (CS), and trichothiodystrophy (TTD). The repair of damaged DNA involves at least 30 polypeptides within two different sub-pathways of NER known as transcription-coupled repair (TCR-NER) and global genome repair (GGR-NER). TCR refers to the expedited repair of lesions located in the actively transcribed strand of genes by RNA polymerase II (RNAP II). In GGR-NER the first step of damage recognition involves XPC-hHR23B complex together with XPE complex (in prokaryotes, uvrAB complex). The following steps of GGR-NER and TCR-NER are similar.

Genes:
Roc1a (110992851): RING-box protein 1A [K03868; EC 2.3.2.32]
Cul4 (110995734): cullin-4A [K10609]
pic (111000869): DNA damage-binding protein 1 [K10610]
Xpc (110996561): DNA repair protein complementing XP-C cells homolog [K10838]
Rad23 (110992741): UV excision repair protein RAD23 homolog A [K10839]
111000762: caltractin-like isoform X1 [K10840]
110992493: DNA excision repair protein ERCC-6-like [K10841]
111004072: DNA-directed RNA polymerase II subunit RPB1 [K03006; EC 2.7.7.6]
RpII215 (123689485): LOW QUALITY PROTEIN: DNA-directed RNA polymerase II subunit RPB1-like [K03006; EC 2.7.7.6]
RpII140 (111002501): DNA-directed RNA polymerase II subunit RPB2 [K03010; EC 2.7.7.6]
RpII33 (110994288): DNA-directed RNA polymerase II subunit RPB3 [K03011]
Polr2D (110992350): DNA-directed RNA polymerase II subunit Rpb4 [K03012]
Rpb5 (111000657): DNA-directed RNA polymerases I, II, and III subunit RPABC1 [K03013]
RpII18 (111004342): DNA-directed RNA polymerases I, II, and III subunit RPABC2 [K03014]
Rpb7 (110994297): DNA-directed RNA polymerase II subunit RPB7 [K03015]
Rpb8 (111002451): DNA-directed RNA polymerases I, II, and III subunit RPABC3 [K03016]
RpII15 (111002094): DNA-directed RNA polymerase II subunit RPB9 [K03017]
Rpb10 (110998967): DNA-directed RNA polymerases I, II, and III subunit RPABC5 [K03007]
Rpb12 (110994351): DNA-directed RNA polymerases I, II, and III subunit RPABC4 [K03009]
Rpb11 (110999444): DNA-directed RNA polymerase II subunit RPB11 [K03008]
Polr2M (111001962): uncharacterized protein LOC111001962 [K21987]
Cdk7 (111003617): cyclin-dependent kinase 7 [K02202; EC 2.7.11.22, 2.7.11.23]
Mat1 (110995554): CDK-activating kinase assembly factor MAT1 [K10842]
CycH (110998625): cyclin-H [K06634]
hay (110992131): general transcription and DNA repair factor IIH helicase subunit XPB [K10843; EC 5.6.2.4]
Xpd (111003274): general transcription and DNA repair factor IIH helicase subunit XPD [K10844; EC 5.6.2.3]
Tfb5 (110994725): general transcription factor IIH subunit 5 [K10845]
Tfb1 (110992441): general transcription factor IIH subunit 1 [K03141]
Ssl1 (110995120): general transcription factor IIH subunit 2 [K03142]
Tfb4 (110997237): general transcription factor IIH subunit 3 [K03143]
mrn (110995525): general transcription factor IIH subunit 4 [K03144]
mus201 (110999971): DNA excision repair protein ERCC-5 homolog isoform X1 [K10846]
Xpac (110996057): DNA repair protein complementing XP-A cells homolog isoform X1 [K10847]
RpA-70 (110995479): replication protein A 70 kDa DNA-binding subunit [K07466]
RPA2 (111003429): replication protein A 32 kDa subunit-B [K10739]
mei-9 (111001100): DNA repair endonuclease XPF [K10848; EC 3.1.-.-]
Ercc1 (110995179): DNA excision repair protein ERCC-1 [K10849]
PolD1 (110994619): DNA polymerase delta catalytic subunit [K02327; EC 2.7.7.7]
PolD2 (111003056): DNA polymerase delta subunit 2 [K02328]
PolD3 (110992143): DNA polymerase delta subunit 3 [K03504]
DNApol-epsilon255 (110994309): DNA polymerase epsilon catalytic subunit 1 [K02324; EC 2.7.7.7]
DNApol-epsilon58 (110993444): DNA polymerase epsilon subunit 2 [K02325; EC 2.7.7.7]
Chrac-14 (110999377): DNA polymerase epsilon subunit 3 [K02326; EC 2.7.7.7]
PolE4 (110993520): DNA polymerase epsilon subunit 4 [K03506; EC 2.7.7.7]
Pcna (111000576): proliferating cell nuclear antigen [K04802]
Gnf1 (110992311): replication factor C subunit 1 [K10754]
RfC4 (111002980): replication factor C subunit 2 [K10755]
111003787: replication factor C subunit 4 [K10755]
RfC3 (110995094): replication factor C subunit 5 [K10756]
RfC38 (110999915): replication factor C subunit 3 [K10756]
DNAlig1 (110996386): DNA ligase 1 [K10747; EC 6.5.1.1, 6.5.1.6, 6.5.1.7]
